Protein pupylation in Streptomyces shenzhenensis

Class: Protein modification. Proteins placed by automatic annotation (unreviewed entries).

Other members. Genes: pafA (CTZ28_06295, A0A3M0IEF2)
